Clusters of the STRING functional association network
Organism: Xylanibacter ruminicola 23

Cobalamin metabolic process: cobD, cobQ, cobJH, PRU_RS05645, cobB, cobL, cobM, cobKD, cobS, cobP, cobT, PRU_RS12900
Cobalamin metabolic process: cobQ, cobJH, PRU_RS05645, cobM, cobKD
ABC transporter, BtuC-like, and Periplasmic binding protein: PRU_RS05675, PRU_RS05680, PRU_RS12895, PRU_RS12905, PRU_RS13185
Mixed, incl. Protein-disulfide reductase (NAD(P)) activity, and Carbon-nitrogen hydrolase: PRU_RS07325, PRU_RS07335, PRU_RS07340, PRU_RS15275, PRU_RS07350
Mostly uncharacterized, incl. Porphyrin-containing compound metabolic process, and Glycerophospholipid metabolism: greA, PRU_RS02470, PRU_RS02540, PRU_RS02545, PRU_RS02550, PRU_RS03455, PRU_RS04680, PRU_RS06955, PRU_RS06960, PRU_RS06970, PRU_RS07270, PRU_RS08435, PRU_RS08480, cls, axeA1, PRU_RS15415, PRU_RS11405, PRU_RS11410, PRU_RS11415, PRU_RS13050, PRU_RS13055, PRU_RS13060, PRU_RS13065, PRU_RS13070, PRU_RS13085, hemE, PRU_RS13100, PRU_RS13105, PRU_RS13110, fucI, PRU_RS14270, PRU_RS14275, hemN, hemG, PRU_RS14300, PRU_RS14305
Mixed, incl. Porphyrin-containing compound metabolic process, and Glycerophospholipid metabolism: PRU_RS06955, PRU_RS06960, PRU_RS06970, PRU_RS07270, PRU_RS08435, PRU_RS08480, cls, PRU_RS13050, PRU_RS13055, PRU_RS13060, PRU_RS13065, PRU_RS13070, PRU_RS13085, hemE, PRU_RS13100, PRU_RS13105, PRU_RS13110, fucI, PRU_RS14270, PRU_RS14275, hemN, hemG, PRU_RS14300, PRU_RS14305
Mixed, incl. Porphyrin biosynthesis, and Glycerophospholipid metabolism: PRU_RS07270, PRU_RS08435, PRU_RS08480, cls, PRU_RS13050, PRU_RS13055, PRU_RS13060, PRU_RS13065, PRU_RS13070, PRU_RS13085, hemE, PRU_RS13100, PRU_RS13105, PRU_RS13110, fucI, PRU_RS14270, PRU_RS14275, hemN, hemG
Mixed, incl. Phospholipase D-like domain, and Acyltransferase family: PRU_RS07270, PRU_RS08435, PRU_RS08480, cls, PRU_RS13050, PRU_RS13055, PRU_RS13060, PRU_RS13065, PRU_RS13070, PRU_RS13085
Acyltransferase family, and Exoribonuclease activity: PRU_RS13050, PRU_RS13060, PRU_RS13065, PRU_RS13070, PRU_RS13085
Porphyrin biosynthesis, and Uroporphyrinogen-III synthase HemD: hemE, PRU_RS13100, PRU_RS13105, PRU_RS13110, hemN, hemG
Glutathione peroxidase, and MarR-type HTH domain: PRU_RS06955, PRU_RS06960, PRU_RS06970, PRU_RS14300, PRU_RS14305
Mostly uncharacterized, incl. Enzyme binding, and Beta-eliminating lyase: greA, PRU_RS02470, PRU_RS02540, PRU_RS02545, PRU_RS02550, PRU_RS03455, PRU_RS04680, axeA1, PRU_RS15415, PRU_RS11405, PRU_RS11410, PRU_RS11415
Mixed, incl. Enzyme binding, and Beta-eliminating lyase: greA, PRU_RS02470, axeA1, PRU_RS15415, PRU_RS11405, PRU_RS11410, PRU_RS11415
Mixed, incl. alanyl-tRNA aminoacylation, and Pyridoxamine 5-phosphate oxidase, putative: PRU_RS02540, PRU_RS02545, PRU_RS02550, PRU_RS03455, PRU_RS04680
Mostly uncharacterized, incl. ANL, N-terminal domain, and Electron transport chain: PRU_RS00290, PRU_RS00295, PRU_RS00300, PRU_RS00380, PRU_RS16230, PRU_RS01925, PRU_RS02770, PRU_RS02775, PRU_RS02780, pepC, PRU_RS02790, PRU_RS02795, PRU_RS02805, PRU_RS03200, PRU_RS03205, PRU_RS05065, PRU_RS05305, PRU_RS05310, PRU_RS05315, PRU_RS05535, PRU_RS05540, PRU_RS05545, PRU_RS05550, PRU_RS06725, PRU_RS06730, PRU_RS06750, PRU_RS06755, PRU_RS07465, PRU_RS07470, PRU_RS07475, PRU_RS07480, PRU_RS08635, PRU_RS15720, PRU_RS10205, amt, PRU_RS10215, PRU_RS10505, PRU_RS10510, etfA, etfB, PRU_RS10525, PRU_RS10530, PRU_RS10675, PRU_RS12250, PRU_RS12255, PRU_RS12260, PRU_RS12780, PRU_RS12785, pnuC, PRU_RS12795, PRU_RS16165, pepO_2, PRU_RS13590, PRU_RS13595, PRU_RS13600, PRU_RS13605
Mostly uncharacterized, incl. Fatty acid metabolic process, and Peptidase S9, prolyl oligopeptidase, catalytic domain: PRU_RS00380, PRU_RS16230, PRU_RS01925, PRU_RS02770, PRU_RS02775, PRU_RS02780, pepC, PRU_RS02790, PRU_RS02795, PRU_RS02805, PRU_RS03200, PRU_RS03205, PRU_RS05065, PRU_RS06725, PRU_RS06730, PRU_RS06750, PRU_RS06755, PRU_RS07465, PRU_RS07470, PRU_RS07475, PRU_RS07480, PRU_RS15720, PRU_RS10205, amt, PRU_RS10215, PRU_RS10505, PRU_RS10510, etfA, etfB, PRU_RS10525, PRU_RS10530, PRU_RS10675, PRU_RS12250, PRU_RS12255, PRU_RS12260, PRU_RS12780, PRU_RS12785, pnuC, PRU_RS12795, PRU_RS16165, pepO_2, PRU_RS13590, PRU_RS13595, PRU_RS13600, PRU_RS13605
Mixed, incl. Long-chain fatty acid metabolic process, and Electron transfer flavoprotein domain: PRU_RS02770, PRU_RS02775, PRU_RS02780, pepC, PRU_RS02790, PRU_RS02795, PRU_RS02805, PRU_RS05065, PRU_RS06725, PRU_RS06730, PRU_RS06750, PRU_RS06755, PRU_RS15720, PRU_RS10505, PRU_RS10510, etfA, etfB, PRU_RS10525, PRU_RS10530, PRU_RS12780, PRU_RS12785, pnuC, PRU_RS12795, PRU_RS16165
Mixed, incl. Long-chain fatty acid metabolic process, and Electron transfer flavoprotein domain: PRU_RS06725, PRU_RS06730, PRU_RS06750, PRU_RS06755, PRU_RS15720, PRU_RS10505, PRU_RS10510, etfA, etfB, PRU_RS10525, PRU_RS10530, PRU_RS12780, PRU_RS12785, pnuC, PRU_RS12795, PRU_RS16165
Long-chain fatty acid metabolic process, and Alanine racemase, N-terminal: PRU_RS06725, PRU_RS06730, PRU_RS06750, PRU_RS06755, PRU_RS12795
Mixed, incl. Electron transfer flavoprotein domain, and Sulfur metabolism: PRU_RS10505, PRU_RS10510, etfA, etfB, PRU_RS10525, PRU_RS10530
Mixed, incl. Peptidase M48, and Thiol protease: PRU_RS02780, pepC, PRU_RS02790, PRU_RS02795, PRU_RS02805
Mixed, incl. Peptidase S9, prolyl oligopeptidase, catalytic domain, and Elongator protein 3, MiaB family, Radical SAM: PRU_RS00380, PRU_RS16230, PRU_RS01925, PRU_RS03200, PRU_RS03205, PRU_RS07465, PRU_RS07470, PRU_RS07475, PRU_RS07480, PRU_RS10205, amt, PRU_RS10215, PRU_RS10675, PRU_RS12250, PRU_RS12255, PRU_RS12260, pepO_2, PRU_RS13590, PRU_RS13595, PRU_RS13600, PRU_RS13605
Mixed, incl. Peptidase S9, prolyl oligopeptidase, catalytic domain, and Peptidase M13: PRU_RS00380, PRU_RS03200, PRU_RS03205, PRU_RS07465, PRU_RS07470, PRU_RS07475, PRU_RS07480, pepO_2
Mixed, incl. Nucleoplasm, and YbiA-like superfamily: PRU_RS16230, PRU_RS01925, PRU_RS10205, amt, PRU_RS10215
Mixed, incl. Phenylalanine metabolism, and Oxidoreductase activity, acting on the aldehyde or oxo group of donors: PRU_RS00290, PRU_RS00295, PRU_RS00300, PRU_RS05305, PRU_RS05310, PRU_RS05315, PRU_RS05535, PRU_RS05540, PRU_RS05545, PRU_RS05550, PRU_RS08635
Phenylacetate-CoA ligase, and Lactone catabolic process: PRU_RS00290, PRU_RS00295, PRU_RS00300, PRU_RS05540, PRU_RS08635
Mixed, incl. O-Antigen nucleotide sugar biosynthesis, and Nucleotide-diphospho-sugar transferases: rfbC_1, PRU_RS00435, PRU_RS00440, PRU_RS00445, PRU_RS00450, PRU_RS00455, PRU_RS00460, PRU_RS00465, PRU_RS00475, PRU_RS00480, PRU_RS00485, PRU_RS00490, PRU_RS00495, PRU_RS00500, PRU_RS00505, PRU_RS00510, wecB, PRU_RS00520, rfbB, rfbA, rfbD, rfbF, rfbG, PRU_RS02200, rfbC_2, PRU_RS02210, PRU_RS02215, PRU_RS02220, PRU_RS02225, PRU_RS02230, PRU_RS02235, PRU_0444, PRU_RS02255, PRU_RS02260, PRU_RS02265, PRU_RS02270, PRU_RS02275, PRU_RS02280, galE, PRU_RS06805, PRU_RS07840, PRU_RS07845, PRU_RS07850, glf, PRU_RS07985, PRU_RS07990, PRU_RS09155, PRU_RS13775, PRU_RS13785
Mixed, incl. O-Antigen nucleotide sugar biosynthesis, and Steroid biosynthetic process: rfbC_1, rfbB, rfbA, rfbD, rfbF, rfbG, PRU_RS02200, rfbC_2, PRU_RS02210, PRU_RS02215, PRU_RS02220, PRU_RS02225, PRU_RS02230, PRU_RS02235, PRU_0444, PRU_RS02255, PRU_RS02260, PRU_RS02265, PRU_RS02270, PRU_RS02275, PRU_RS02280, galE, PRU_RS06805, PRU_RS07840, PRU_RS07845, PRU_RS07850, glf, PRU_RS07985, PRU_RS07990, PRU_RS09155, PRU_RS13775, PRU_RS13785
Mixed, incl. O-Antigen nucleotide sugar biosynthesis, and Steroid biosynthetic process: rfbC_1, rfbB, rfbA, rfbD, rfbF, rfbG, PRU_RS02200, rfbC_2, PRU_RS02210, PRU_RS02215, PRU_RS02220, PRU_RS02225, PRU_RS02230, PRU_RS02235, PRU_0444, PRU_RS02255, PRU_RS02260, PRU_RS02265, PRU_RS02270, PRU_RS02275, PRU_RS02280, galE, PRU_RS06805, glf, PRU_RS07985, PRU_RS07990, PRU_RS09155
Mixed, incl. Steroid biosynthetic process, and Acylneuraminate cytidylyltransferase: rfbF, rfbG, PRU_RS02200, PRU_RS02210, PRU_RS02215, PRU_RS02220, PRU_RS02225, PRU_RS02230, PRU_RS02235, PRU_0444, PRU_RS02255, PRU_RS02260, PRU_RS02265, PRU_RS02275, PRU_RS02280
Mixed, incl. Steroid biosynthetic process, and MatE: rfbF, rfbG, PRU_RS02200, PRU_RS02210, PRU_RS02215, PRU_RS02220, PRU_RS02225, PRU_RS02230, PRU_RS02235, PRU_0444
Steroid biosynthetic process, and MatE: rfbF, rfbG, PRU_RS02200, PRU_RS02215, PRU_RS02220
Mixed, incl. Acylneuraminate cytidylyltransferase, and Steroid biosynthetic process: PRU_RS02255, PRU_RS02260, PRU_RS02265, PRU_RS02275, PRU_RS02280
Polyketide sugar unit biosynthesis, and UDP binding domain: rfbC_1, rfbB, rfbA, rfbD, rfbC_2, PRU_RS02270, galE, PRU_RS06805, glf, PRU_RS07985, PRU_RS07990, PRU_RS09155
UDP binding domain, and UDP-glucose 4-epimerase activity: PRU_RS02270, galE, PRU_RS06805, glf, PRU_RS07985, PRU_RS09155
Polyketide sugar unit biosynthesis: rfbC_1, rfbB, rfbA, rfbD, rfbC_2, PRU_RS07990
Polysaccharide biosynthesis protein, and Glycosyl transferase family 2: PRU_RS07840, PRU_RS07845, PRU_RS07850, PRU_RS13775, PRU_RS13785
Mixed, incl. RmlC-like cupin domain superfamily, and Glycosyl transferase, family 1: PRU_RS00435, PRU_RS00440, PRU_RS00445, PRU_RS00450, PRU_RS00455, PRU_RS00460, PRU_RS00465, PRU_RS00475, PRU_RS00480, PRU_RS00485, PRU_RS00490, PRU_RS00495, PRU_RS00500, PRU_RS00505, PRU_RS00510, wecB, PRU_RS00520
Mixed, incl. Glycosyl transferases group 1, and UDP-N-acetylglucosamine 2-epimerase: PRU_RS00500, PRU_RS00505, PRU_RS00510, wecB, PRU_RS00520
WxcM-like, C-terminal , and MobA-like NTP transferase: PRU_RS00435, PRU_RS00450, PRU_RS00455, PRU_RS00460, PRU_RS00465
